# Caprolactam degradation - Myxococcus sp. MxC21-1
KEGG pathway myx00930
Organism: Myxococcus sp. MxC21-1 (Prokaryotes > Bacteria > Myxococcota > Myxococcus)
Projected from a reference pathway through KEGG orthologs, so not all of it need apply to this organism.
Class: Metabolism > Xenobiotics biodegradation and metabolism

Reactions:
  5-Carboxy-2-pentenoyl-CoA => (3S)-3-Hydroxyadipyl-CoA. 5-Carboxy-2-pentenoyl-CoA + H2O <=> (3S)-3-Hydroxyadipyl-CoA (R06942, EC 4.2.1.17). Catalysed by 3-hydroxyacyl-CoA dehydrogenase / enoyl-CoA hydratase / 3-hydroxybutyryl-CoA epimerase: fadJ (QEG98_29545), QEG98_39130.
  (3S)-3-Hydroxyadipyl-CoA => 3-Oxoadipyl-CoA. (3S)-3-Hydroxyadipyl-CoA + NAD+ <=> 3-Oxoadipyl-CoA + NADH + H+ (R06941, EC 1.1.1.35). Catalysed by 3-hydroxyacyl-CoA dehydrogenase / enoyl-CoA hydratase / 3-hydroxybutyryl-CoA epimerase: fadJ, QEG98_39130.
